Phosphatidylethanolamine biosynthesis in Artemisia annua

Class: Phospholipid metabolism. Proteins placed by automatic annotation (unreviewed entries).

Sub-pathway: phosphatidylethanolamine from CDP-diacylglycerol
Step 1 of 2: CDP-diacylglycerol--serine O-phosphatidyltransferase (EC 2.7.8.8). Genes: CTI12_AA385490 (A0A2U1MG99), CTI12_AA280500 (A0A2U1NBL2), CTI12_AA065270 (A0A2U1Q7E0)
  a CDP-1,2-diacyl-sn-glycerol + L-serine = a 1,2-diacyl-sn-glycero-3-phospho-L-serine + CMP + H(+) [RHEA:16913]
Step 2 of 2: phosphatidylserine decarboxylase (EC 4.1.1.65). Genes: PSD2 (CTI12_AA174140, A0A2U1NYS5), PSD2 (CTI12_AA144760, A0A2U1PJT5), CTI12_AA089620 (A0A2U1Q0G4)
  a 1,2-diacyl-sn-glycero-3-phospho-L-serine + H(+) = a 1,2-diacyl-sn-glycero-3-phosphoethanolamine + CO2 [RHEA:20828]

Sub-pathway: phosphatidylethanolamine from ethanolamine
Step 2 of 3: ethanolamine-phosphate cytidylyltransferase (EC 2.7.7.14). Genes: CTI12_AA397190 (A0A2U1MCB5)
  phosphoethanolamine + CTP + H(+) = CDP-ethanolamine + diphosphate [RHEA:24592]

Not placed at a step:
Other members. Genes: CTI12_AA528370 (A0A2U1L5J3), CTI12_AA114650 (A0A2U1P9Y3), CTI12_AA144760 (A0A2U1PJT0), CTI12_AA118480 (A0A2U1PSP1), CTI12_AA088060 (A0A2U1Q0W9)
